L-isoleucine biosynthesis in Mycobacterium lepromatosis

Class: Amino-acid biosynthesis. Proteins placed by automatic annotation (unreviewed entries).

Sub-pathway: 2-oxobutanoate from L-threonine
Step 1 of 1: threonine ammonia-lyase (EC 4.3.1.19). Genes: ilvA (MLPM_1209, A0A0F4EQS7)
  L-threonine = 2-oxobutanoate + NH4(+) [RHEA:22108]

Sub-pathway: L-isoleucine from 2-oxobutanoate
Step 1 of 4: acetolactate synthase (EC 2.2.1.6). Genes: ilvB (MLPM_1696, A0A0F4EPW0), ilvG (MLPM_2083, A0A0F4EQA0), ilvN (MLPM_1695, A0A0F4ETM2)
  2 pyruvate + H(+) = (2S)-2-acetolactate + CO2 [RHEA:25249]
Step 2 of 4: ketol-acid reductoisomerase (NADP(+)) (EC 1.1.1.86); ketol-acid reductoisomerase [NAD(P)(+)] (EC 1.1.1.383). Genes: ilvC (MLPM_1694, A0A0F4EQC0)
  (2R)-2,3-dihydroxy-3-methylbutanoate + NADP(+) = (2S)-2-acetolactate + NADPH + H(+) [RHEA:22068]
  (2R,3R)-2,3-dihydroxy-3-methylpentanoate + NADP(+) = (S)-2-ethyl-2-hydroxy-3-oxobutanoate + NADPH + H(+) [RHEA:13493]
Step 3 of 4: dihydroxy-acid dehydratase (EC 4.2.1.9). Genes: ilvD (MLPM_2608, A0A0F4EPK2)
  (2R,3R)-2,3-dihydroxy-3-methylpentanoate = (S)-3-methyl-2-oxopentanoate + H2O [RHEA:27694]
  (2R)-2,3-dihydroxy-3-methylbutanoate = 3-methyl-2-oxobutanoate + H2O [RHEA:24809]
Step 4 of 4: branched-chain-amino-acid transaminase (EC 2.6.1.42). Genes: ilvE (MLPM_0866, A0A0F4ERA9)
  L-leucine + 2-oxoglutarate = 4-methyl-2-oxopentanoate + L-glutamate [RHEA:18321]
  L-valine + 2-oxoglutarate = 3-methyl-2-oxobutanoate + L-glutamate [RHEA:24813]
  L-isoleucine + 2-oxoglutarate = (S)-3-methyl-2-oxopentanoate + L-glutamate [RHEA:24801]
